Arachidonic acid metabolism - Rhodoferax ferrireducens
KEGG pathway rfr00590
Organism: Rhodoferax ferrireducens (Prokaryotes > Bacteria > Betaproteobacteria > Rhodoferax)
Projected from a reference pathway through KEGG orthologs, so not all of it need apply to this organism.
Class: Metabolism > Lipid metabolism

Reactions:
  Phosphatidylcholine <=> Arachidonate. Phosphatidylcholine + H2O <=> 1-Acyl-sn-glycero-3-phosphocholine + Arachidonate (R01317, EC 3.1.1.4). Catalysed by phospholipase A1/A2: Rfer_0525.
  Prostaglandin H2 <=> Prostaglandin D2 (R02266, EC 5.3.99.2). Catalysed by prostaglandin-H2 D-isomerase / glutathione transferase: Rfer_3267.
